Organism: Amycolatopsis rifamycinica. Proteins placed by automatic annotation (unreviewed entries).

Other members. Genes: DV20_02580 (A0A066U8H9)

Pathway: protein lipoylation via exogenous pathway (protein modification) in Amycolatopsis rifamycinica.
